Organism: Tessaracoccus lapidicaptus. Proteins placed by automatic annotation (unreviewed entries).

Sub-pathway: dimethylallyl diphosphate from (2E)-4-hydroxy-3-methylbutenyl diphosphate
Step 1 of 1: 4-hydroxy-3-methylbut-2-enyl diphosphate reductase (EC 1.17.7.4). Genes: ispH (BCR15_00570, A0A1C0AQ70)
  isopentenyl diphosphate + 2 oxidized [2Fe-2S]-[ferredoxin] + H2O = (2E)-4-hydroxy-3-methylbut-2-enyl diphosphate + 2 reduced [2Fe-2S]-[ferredoxin] + 2 H(+) [RHEA:24488]
  dimethylallyl diphosphate + 2 oxidized [2Fe-2S]-[ferredoxin] + H2O = (2E)-4-hydroxy-3-methylbut-2-enyl diphosphate + 2 reduced [2Fe-2S]-[ferredoxin] + 2 H(+) [RHEA:24825]

Sub-pathway: dimethylallyl diphosphate from isopentenyl diphosphate
Step 1 of 1: isopentenyl-diphosphate Delta-isomerase (EC 5.3.3.2). Genes: idi (BCR15_10840, A0A1C0AS28)
  isopentenyl diphosphate = dimethylallyl diphosphate [RHEA:23284]

Pathway: dimethylallyl diphosphate biosynthesis (isoprenoid biosynthesis) in Tessaracoccus lapidicaptus.
